Amino sugar and nucleotide sugar metabolism - Arachis ipaensis
KEGG pathway aip00520
Organism: Arachis ipaensis (Eukaryotes > Plants > Eudicots > Pea family)
Genes are placed on KEGG's reference pathway by orthology. The organism may not use every step.
Class: Metabolism > Glycan biosynthesis and metabolism

## UDP-GlcNAc biosynthesis, eukaryotes, Fru-6P => UDP-GlcNAc (module M00892, complete in this genome)
Step 1: D-Fructose 6-phosphate => D-Glucosamine 6-phosphate. L-Glutamine + D-Fructose 6-phosphate <=> L-Glutamate + D-Glucosamine 6-phosphate (R00768, EC 2.6.1.16). Catalysed by glutamine---fructose-6-phosphate transaminase (isomerizing): GFAT (107635155).
Step 2: D-Glucosamine 6-phosphate => N-Acetyl-D-glucosamine 6-phosphate. Acetyl-CoA + D-Glucosamine 6-phosphate <=> CoA + N-Acetyl-D-glucosamine 6-phosphate (R02058, EC 2.3.1.4). Catalysed by glucosamine-phosphate N-acetyltransferase: GNA1 (107604637).
Step 3: N-Acetyl-D-glucosamine 6-phosphate <=> N-Acetyl-alpha-D-glucosamine 1-phosphate (R08193, EC 5.4.2.3). Catalysed by phosphoacetylglucosamine mutase: DRT101 (107642627).
Step 4: N-Acetyl-alpha-D-glucosamine 1-phosphate => UDP-N-acetyl-alpha-D-glucosamine. UTP + N-Acetyl-alpha-D-glucosamine 1-phosphate <=> Diphosphate + UDP-N-acetyl-alpha-D-glucosamine (R00416, EC 2.7.7.23). Catalysed by UDP-N-acetylglucosamine/UDP-N-acetylgalactosamine diphosphorylase: 107631495.

## UDP-Glc biosynthesis, Glc => UDP-Glc (module M00549, complete in this genome)
Step 1: alpha-D-Glucose => alpha-D-Glucose 6-phosphate. ATP + alpha-D-Glucose <=> ADP + alpha-D-Glucose 6-phosphate (R01786, EC 2.7.1.1). Catalysed by hexokinase: 107644441, 107619525, HXK1 (107630187), 107632476, HXK3 (107645311), HKL3 (107604932), 107643137.
Step 2: alpha-D-Glucose 6-phosphate <=> D-Glucose 1-phosphate. D-Glucose 1-phosphate <=> alpha-D-Glucose 6-phosphate (R00959, EC 5.4.2.2). Catalysed by phosphoglucomutase: 107617523, 107643898.
Step 3: D-Glucose 1-phosphate <=> UDP-glucose. UTP + D-Glucose 1-phosphate <=> Diphosphate + UDP-glucose (R00289, EC 2.7.7.64, 2.7.7.9). Catalysed by UTP--glucose-1-phosphate uridylyltransferase: 107631410, 107625109; UDP-sugar pyrophosphorylase: USP (107606001).

## UDP-Xyl/L-Ara biosynthesis, UDP-Glc => UDP-Xyl => UDP-L-Ala (module M00997, complete in this genome)
Step 1: UDP-glucose => UDP-glucuronate. UDP-glucose + H2O + 2 NAD+ <=> UDP-glucuronate + 2 NADH + 2 H+ (R00286, EC 1.1.1.22). Catalysed by UDPglucose 6-dehydrogenase: 107643688, 107635385, 107623187, 107634299, 107631835.
Step 2: UDP-glucuronate => UDP-D-xylose. UDP-glucuronate <=> UDP-D-xylose + CO2 (R01384, EC 4.1.1.35). Catalysed by UDP-glucuronate decarboxylase: 107634110, 107613469, 107629120, 107648706, 107626160, 107637642, 107625212; UDP-apiose/xylose synthase: 107632395, 107629292, AXS2 (107613204).
Step 3: UDP-D-xylose <=> UDP-L-arabinose. UDP-L-arabinose <=> UDP-D-xylose (R01473, EC 5.1.3.5). Catalysed by UDP-arabinose 4-epimerase: 107638934, 107631718.

## GDP-Man biosynthesis, Man => GDP-Man (module M01015, complete in this genome)
Step 1: D-Mannose => D-Mannose 6-phosphate. ATP + D-Mannose <=> ADP + D-Mannose 6-phosphate (R01326, EC 2.7.1.1). Catalysed by hexokinase: 107644441, 107619525, HXK1, 107632476, HXK3, HKL3, 107643137.
Step 2: D-Mannose 6-phosphate <=> D-Mannose 1-phosphate (R01818, EC 5.4.2.8). Catalysed by phosphomannomutase: 107634970.
Step 3: D-Mannose 1-phosphate <=> GDP-mannose. GTP + D-Mannose 1-phosphate <=> Diphosphate + GDP-mannose (R00885, EC 2.7.7.13). Catalysed by mannose-1-phosphate guanylyltransferase: 107606603, 107631301, 107643927, 107643956.

## UDP-L-Ara biosynthesis, L-Ala => UDP-L-Ala (module M00998, complete in this genome)
Step 1: L-Arabinose => beta-L-Arabinose 1-phosphate. ATP + L-Arabinose <=> ADP + beta-L-Arabinose 1-phosphate (R01754, EC 2.7.1.46). Catalysed by L-arabinokinase: 107605171.
Step 2: beta-L-Arabinose 1-phosphate <=> UDP-L-arabinose. UTP + beta-L-Arabinose 1-phosphate <=> Diphosphate + UDP-L-arabinose (R03077, EC 2.7.7.64). Catalysed by UDP-sugar pyrophosphorylase: USP.

## UDP-GlcA biosynthesis, myo-inositol => GlcA => UDP-GlcA (module M00994, complete in this genome)
Step 1: myo-Inositol => D-Glucuronate. myo-Inositol + Oxygen <=> D-Glucuronate + H2O (R01184, EC 1.13.99.1). Catalysed by inositol oxygenase: 107607125, 107607828, 107615784, 107616834, 107619399, 107630625, 107632508, 107634346, 107644461, 107644462, 110266908.
Step 2: D-Glucuronate => D-Glucuronate 1-phosphate. ATP + D-Glucuronate <=> ADP + D-Glucuronate 1-phosphate (R01476, EC 2.7.1.43). Catalysed by glucuronokinase: 107644551, 107628483.
Step 3: D-Glucuronate 1-phosphate <=> UDP-glucuronate. UTP + D-Glucuronate 1-phosphate <=> Diphosphate + UDP-glucuronate (R01381, EC 2.7.7.64). Catalysed by UDP-sugar pyrophosphorylase: USP.

## GDP-L-Fuc biosynthesis, L-Fuc => GDP-L-Fuc (module M01001, complete in this genome)
Step 1: L-Fucose => L-Fucose 1-phosphate. ATP + L-Fucose <=> ADP + L-Fucose 1-phosphate (R03161, EC 2.7.1.52). Catalysed by fucokinase / fucose-1-phosphate guanylyltransferase: FKGP (107646095).
Step 2: L-Fucose 1-phosphate <=> GDP-L-fucose. GTP + L-Fucose 1-phosphate <=> Diphosphate + GDP-L-fucose (R01951, EC 2.7.7.30). Catalysed by fucokinase / fucose-1-phosphate guanylyltransferase: FKGP.

## Further reactions
  N-Acetyl-alpha-D-galactosamine 1-phosphate <=> UDP-N-acetyl-D-galactosamine. UTP + N-Acetyl-alpha-D-galactosamine 1-phosphate <=> Diphosphate + UDP-N-acetyl-D-galactosamine (R10183, EC 2.7.7.83). Catalysed by UDP-N-acetylglucosamine/UDP-N-acetylgalactosamine diphosphorylase: 107631495.
  D-Fructose 6-phosphate <=> D-Mannose 6-phosphate. D-Mannose 6-phosphate <=> D-Fructose 6-phosphate (R00772, EC 5.3.1.8). Catalysed by mannose-6-phosphate isomerase: DIN9 (107635725).
  alpha-D-Galactose 1-phosphate <=> UDP-alpha-D-galactose. UDP-glucose + alpha-D-Galactose 1-phosphate <=> D-Glucose 1-phosphate + UDP-alpha-D-galactose (R00955, EC 2.7.7.12). Catalysed by UDPglucose--hexose-1-phosphate uridylyltransferase: 107622559.
  UDP-glucuronate <=> UDP-D-galacturonate (R01385, EC 5.1.3.6). Catalysed by UDP-glucuronate 4-epimerase: GAE6 (107638438), 107629431, 107627806, 107647605, 107629739, GAE1 (107641640), 107630630, 107643020.
  UDP-glucose <=> UDP-alpha-D-galactose (R00291, EC 5.1.3.2). Catalysed by UDP-glucose 4-epimerase: 107625391, 107630824, 107630698, 107636057, 107643126.
  Chitin => N-Acetyl-D-glucosamine. Chitin + H2O <=> N-Acetyl-D-glucosamine + Chitin (R01206, EC 3.2.1.14). Catalysed by chitinase: 107636556, 107605406, 107628961, 107632894, 107610312, 107619034, 107628330, 107642234, 107619631, 107615453, 107645731, 107646397, 107616743, 107612867, 107620337, 107620344, 107640985, 107641020, 107622584, 107616282, 107616960, 107624674, 107613057; basic endochitinase B: 107642521, 107629480, 107629479.
  D-Glucosamine => D-Glucosamine 6-phosphate. ATP + D-Glucosamine <=> ADP + D-Glucosamine 6-phosphate (R01961, EC 2.7.1.1). Catalysed by hexokinase: 107644441, 107619525, HXK1, 107632476, HXK3, HKL3, 107643137.
  Chitin => Chitobiose. Chitin + H2O <=> Chitobiose + Chitin (R02334, EC 3.2.1.14). Catalysed by chitinase: 107636556, 107605406, 107628961, 107632894, 107610312, 107619034, 107628330, 107642234, 107619631, 107615453, 107645731, 107646397, 107616743, 107612867, 107620337, 107620344, 107640985, 107641020, 107622584, 107616282, 107616960, 107624674, 107613057; basic endochitinase B: 107642521, 107629480, 107629479.
  Chitobiose => N-Acetyl-D-glucosamine. Chitobiose + H2O <=> 2 N-Acetyl-D-glucosamine (R00022, EC 3.2.1.52). Catalysed by hexosaminidase: HEXO2 (107613989), 107635636, 107618525.
  alpha-D-Glucose 6-phosphate <=> beta-D-Fructose 6-phosphate (R02740, EC 5.3.1.9). Catalysed by glucose-6-phosphate isomerase: PGI1 (107606199), 107622735.
  alpha-D-Glucose 6-phosphate <=> D-Fructose 6-phosphate (R13199, EC 5.3.1.9). Catalysed by glucose-6-phosphate isomerase: PGI1, 107622735.
  D-Glucose 1-phosphate <=> ADP-glucose. ATP + D-Glucose 1-phosphate <=> Diphosphate + ADP-glucose (R00948, EC 2.7.7.27). Catalysed by glucose-1-phosphate adenylyltransferase: 107628872, 107648026, APL1 (107638606), 107647826, 107608961, 107610112, 107637438.
  UDP-glucose => UDP-6-sulfoquinovose. UDP-glucose + Sulfite <=> UDP-6-sulfoquinovose + H2O (R05775, EC 3.13.1.1). Catalysed by UDP-sulfoquinovose synthase: SQD1 (107625319).
  UDP-glucuronate => UDP-apiose. UDP-glucuronate <=> UDP-apiose + CO2 (R01386). Catalysed by UDP-apiose/xylose synthase: 107632395, 107629292, AXS2.
  UDP-D-xylose => 1,4-beta-D-Xylan. UDP-D-xylose + 1,4-beta-D-Xylan <=> UDP + 1,4-beta-D-Xylan (R03928, EC 2.4.2.24). Catalysed by 1,4-beta-D-xylan synthase: CSLD5 (107645673).
  1,4-beta-D-Xylan => D-Xylose. D-Xylose + 1,4-beta-D-Xylan <=> 1,4-beta-D-Xylan + H2O (R01433, EC 3.2.1.37). Catalysed by xylan 1,4-beta-xylosidase: 107619090, 107622297, 107631616.
  UDP-L-arabinose <=> UDP-L-arabinofuranose (R09009, EC 5.4.99.30). Catalysed by reversibly glycosylated polypeptide / UDP-arabinopyranose mutase: 107643711, 107623639, 107635469, 107634963, 107635114, 107621128.
  Arabinan => L-Arabinose. Arabinan + H2O <=> Arabinan + L-Arabinose (R01762, EC 3.2.1.55). Catalysed by alpha-L-arabinofuranosidase: 107604776, 107647132, ASD1 (107647139), 107647146.
  GDP-mannose <=> GDP-L-galactose (R00889, EC 5.1.3.18). Catalysed by GDP-D-mannose 3', 5'-epimerase: GME (107645815).
  GDP-mannose <=> GDP-L-gulose (R07672, EC 5.1.3.18). Catalysed by GDP-D-mannose 3', 5'-epimerase: GME.
  alpha-D-Galactose 1-phosphate <=> UDP-alpha-D-galactose. UTP + alpha-D-Galactose 1-phosphate <=> Diphosphate + UDP-alpha-D-galactose (R00502, EC 2.7.7.64). Catalysed by UDP-sugar pyrophosphorylase: USP.
  1-Phospho-alpha-D-galacturonate => D-Galacturonate. ATP + D-Galacturonate <=> ADP + 1-Phospho-alpha-D-galacturonate (R01980, EC 2.7.1.44). Catalysed by galacturonokinase: GALAK (107630643).
  UDP-D-galacturonate => Pectin. n UDP-D-galacturonate <=> n UDP + Pectin (R05191, EC 2.4.1.43). Catalysed by alpha-1,4-galacturonosyltransferase: QUA1 (107636540), GAUT9 (107623157), 107626024, 107623227, 107629018, GAUT3 (107609207), 107618391, 107618918, 107621514, 107645242, GAUT7 (107639761), 107639797, 107634254, GAUT11 (107634836), 107623373, 107638728, 107613632, 107638833, 107637089.
  GDP-L-fucose <=> GDP-4-dehydro-6-deoxy-D-mannose. GDP-L-fucose + NADP+ <=> GDP-4-dehydro-6-deoxy-D-mannose + NADPH + H+ (R05692, EC 1.1.1.271). Catalysed by GDP-L-fucose synthase: 107639655.
  D-Fructose => D-Fructose 6-phosphate. ATP + D-Fructose <=> ADP + D-Fructose 6-phosphate (R00760, EC 2.7.1.1, 2.7.1.4). Catalysed by hexokinase: 107644441, 107619525, HXK1, 107632476, HXK3, HKL3, 107643137; fructokinase: 107615758, 107609403, 107637022, 107616808, 107613172, 107644754.
  alpha-D-Xylose 1-phosphate <=> UDP-D-xylose. UTP + alpha-D-Xylose 1-phosphate <=> Diphosphate + UDP-D-xylose (R01471, EC 2.7.7.64). Catalysed by UDP-sugar pyrophosphorylase: USP.
  N-Acetyl-D-galactosamine => N-Acetyl-alpha-D-galactosamine 1-phosphate. N-Acetyl-D-galactosamine + ATP <=> N-Acetyl-alpha-D-galactosamine 1-phosphate + ADP (R08967, EC 2.7.1.157). Catalysed by N-acetylgalactosamine kinase: GALK (107639344).

## Other genes on the map
  CBR (107604756): NADH--cytochrome b5 reductase 1 [K00326; EC 1.6.2.2]
  107612034: NADH--cytochrome b5 reductase 1-like isoform X1 [K00326; EC 1.6.2.2]
  107622866: NADH-cytochrome b5 reductase-like protein [K00326; EC 1.6.2.2]
  107632755: trifunctional UDP-glucose 4,6-dehydratase/UDP-4-keto-6-deoxy-D-glucose 3,5-epimerase/UDP-4-keto-L-rhamnose-reductase RHM1 [K12450; EC 4.2.1.76]
  107609319: trifunctional UDP-glucose 4,6-dehydratase/UDP-4-keto-6-deoxy-D-glucose 3,5-epimerase/UDP-4-keto-L-rhamnose-reductase RHM1 [K12450; EC 4.2.1.76]
  107612917: trifunctional UDP-glucose 4,6-dehydratase/UDP-4-keto-6-deoxy-D-glucose 3,5-epimerase/UDP-4-keto-L-rhamnose-reductase RHM1 [K12450; EC 4.2.1.76]
  107647527: trifunctional UDP-glucose 4,6-dehydratase/UDP-4-keto-6-deoxy-D-glucose 3,5-epimerase/UDP-4-keto-L-rhamnose-reductase RHM1-like [K12450; EC 4.2.1.76]
  NRS/ER (107642975): bifunctional dTDP-4-dehydrorhamnose 3,5-epimerase/dTDP-4-dehydrorhamnose reductase [K12451; EC 5.1.3.-, 1.1.1.-]
  107630850: bifunctional dTDP-4-dehydrorhamnose 3,5-epimerase/dTDP-4-dehydrorhamnose reductase [K12451; EC 5.1.3.-, 1.1.1.-]
  GMD1 (107642945): GDP-mannose 4,6 dehydratase 1 [K01711; EC 4.2.1.47]

## Modules complete in this genome
  UDP-Glc biosynthesis, Glc => UDP-Glc (M00549)
  UDP-GlcNAc biosynthesis, eukaryotes, Fru-6P => UDP-GlcNAc (M00892)
  UDP-L-Ara biosynthesis, L-Ala => UDP-L-Ala (M00998)
  UDP-Xyl/L-Ara biosynthesis, UDP-Glc => UDP-Xyl => UDP-L-Ala (M00997)
  UDP-GlcA/GalA biosynthesis, UDP-Glc => UDP-GlcA => UDP-GalA (M00999)
  UDP-GlcA biosynthesis, myo-inositol => GlcA => UDP-GlcA (M00994)
  UDP-GlcNAc biosynthesis, GlcNAc => UDP-GlcNAc (M01003)
  GDP-Man biosynthesis, Man => GDP-Man (M01015)
  GDP-L-Fuc biosynthesis, L-Fuc => GDP-L-Fuc (M01001)
  GDP-Man biosynthesis, Fru-6P => GDP-Man (M01000)
